L-valine biosynthesis in Nitrobacter vulgaris

Class: Amino-acid biosynthesis. Proteins placed by automatic annotation (unreviewed entries).

Sub-pathway: L-valine from pyruvate
Step 1 of 4: acetolactate synthase (EC 2.2.1.6). Genes: B2M20_12465 (A0A1V4HWU6), B2M20_12470 (A0A1V4HX14)
  2 pyruvate + H(+) = (2S)-2-acetolactate + CO2 [RHEA:25249]
Step 2 of 4: ketol-acid reductoisomerase (NADP(+)) (EC 1.1.1.86); ketol-acid reductoisomerase [NAD(P)(+)] (EC 1.1.1.383). Genes: ilvC (B2M20_12455, A0A1V4HXS4)
  (2R)-2,3-dihydroxy-3-methylbutanoate + NADP(+) = (2S)-2-acetolactate + NADPH + H(+) [RHEA:22068]
  (2R,3R)-2,3-dihydroxy-3-methylpentanoate + NADP(+) = (S)-2-ethyl-2-hydroxy-3-oxobutanoate + NADPH + H(+) [RHEA:13493]
Step 3 of 4: dihydroxy-acid dehydratase (EC 4.2.1.9). Genes: ilvD (B2M20_00890, A0A1V4I2U4)
  (2R,3R)-2,3-dihydroxy-3-methylpentanoate = (S)-3-methyl-2-oxopentanoate + H2O [RHEA:27694]
  (2R)-2,3-dihydroxy-3-methylbutanoate = 3-methyl-2-oxobutanoate + H2O [RHEA:24809]
Step 4 of 4: branched-chain-amino-acid transaminase (EC 2.6.1.42). Genes: B2M20_13525 (A0A1V4HW28)
  L-isoleucine + 2-oxoglutarate = (S)-3-methyl-2-oxopentanoate + L-glutamate [RHEA:24801]
  L-valine + 2-oxoglutarate = 3-methyl-2-oxobutanoate + L-glutamate [RHEA:24813]
  L-leucine + 2-oxoglutarate = 4-methyl-2-oxopentanoate + L-glutamate [RHEA:18321]
